# Nitrogen metabolism - Bartonella taylorii
KEGG pathway btay00910
Organism: Bartonella taylorii (Prokaryotes > Bacteria > Alphaproteobacteria > Bartonella)
Projected from a reference pathway through KEGG orthologs, so not all of it need apply to this organism.
Class: Metabolism > Energy metabolism

Reactions
  Ammonia => L-Glutamine. ATP + L-Glutamate + Ammonia <=> ADP + Orthophosphate + L-Glutamine (R00253, EC 6.3.1.2). Catalysed by glutamine synthetase: glnA (LAJ60_02080), LAJ60_07785.
  L-Glutamate <=> Ammonia. L-Glutamate + NAD+ + H2O <=> 2-Oxoglutarate + Ammonia + NADH + H+ (R00243, EC 1.4.1.2). Catalysed by glutamate dehydrogenase: LAJ60_05905.
  CO2 => HCO3-. HCO3- + H+ <=> CO2 + H2O (R10092, EC 4.2.1.1). Catalysed by carbonic anhydrase: LAJ60_05900.
